Organism: Methylovirgula ligni. Proteins placed by automatic annotation (unreviewed entries).

Other members. Genes: DES32_0142 (A0A3D9Z1I0), DES32_0116 (A0A3D9Z249), DES32_0141 (A0A3D9Z3Y8)

Pathway: Fe-Mo cofactor biosynthesis (cofactor biosynthesis) in Methylovirgula ligni.
